A KEGG organism pathway
Organism: Prosopis cineraria (Eukaryotes > Plants > Eudicots > Pea family)
Genes are placed on KEGG's reference pathway by orthology. The organism may not use every step.

[Reaction sequence 1]
1. L-Leucine <=> 4-Methyl-2-oxopentanoate. L-Leucine + 2-Oxoglutarate <=> 4-Methyl-2-oxopentanoate + L-Glutamate (R01090, EC 2.6.1.42). Catalysed by branched-chain amino acid aminotransferase: 129318458, 129306670, 129323065, 129284959, 129311848.
2. 4-Methyl-2-oxopentanoate + Enzyme N6-(lipoyl)lysine => [Dihydrolipoyllysine-residue (2-methylpropanoyl)transferase] S-(3-methylbutanoyl)dihydrolipoyllysine. 4-Methyl-2-oxopentanoate + Thiamin diphosphate <=> 3-Methyl-1-hydroxybutyl-ThPP + CO2 (R07601, EC 1.2.4.4). Catalysed by 2-oxoisovalerate dehydrogenase E1 component subunit alpha: 129319469, 129303442; 2-oxoisovalerate dehydrogenase E1 component subunit beta: 129308585. Then: 3-Methyl-1-hydroxybutyl-ThPP + Enzyme N6-(lipoyl)lysine <=> [Dihydrolipoyllysine-residue (2-methylpropanoyl)transferase] S-(3-methylbutanoyl)dihydrolipoyllysine + Thiamin diphosphate (R07602, EC 1.2.4.4). Catalysed by 2-oxoisovalerate dehydrogenase E1 component subunit alpha: 129319469, 129303442; 2-oxoisovalerate dehydrogenase E1 component subunit beta: 129308585.
3. [Dihydrolipoyllysine-residue (2-methylpropanoyl)transferase] S-(3-methylbutanoyl)dihydrolipoyllysine => 3-Methylbutanoyl-CoA + Enzyme N6-(dihydrolipoyl)lysine. 3-Methylbutanoyl-CoA + Enzyme N6-(dihydrolipoyl)lysine <=> CoA + [Dihydrolipoyllysine-residue (2-methylpropanoyl)transferase] S-(3-methylbutanoyl)dihydrolipoyllysine (R04097, EC 2.3.1.168). Catalysed by 2-oxoisovalerate dehydrogenase E2 component (dihydrolipoyl transacylase): 129309823, 129296925.
4. Enzyme N6-(dihydrolipoyl)lysine => Enzyme N6-(lipoyl)lysine. Enzyme N6-(dihydrolipoyl)lysine + NAD+ <=> Enzyme N6-(lipoyl)lysine + NADH + H+ (R07618, EC 1.8.1.4). Catalysed by dihydrolipoyl dehydrogenase: 129293605, 129307861, 129321714, 129310030.
5. From the product of step 3: 3-Methylbutanoyl-CoA => 3-Methylcrotonyl-CoA. 3-Methylbutanoyl-CoA + FAD <=> 3-Methylcrotonyl-CoA + FADH2 (R04095, EC 1.3.8.4, 1.3.8.7). Catalysed by acyl-CoA dehydrogenase: 129320626; isovaleryl-CoA dehydrogenase: 129285721.
6. 3-Methylcrotonyl-CoA => 3-Methylglutaconyl-CoA. ATP + 3-Methylcrotonyl-CoA + HCO3- <=> ADP + Orthophosphate + 3-Methylglutaconyl-CoA (R04138, EC 6.4.1.4). Catalysed by 3-methylcrotonyl-CoA carboxylase alpha subunit: 129317504; 3-methylcrotonyl-CoA carboxylase beta subunit: 129285302.
7. 3-Methylglutaconyl-CoA <=> (S)-3-Hydroxy-3-methylglutaryl-CoA. (S)-3-Hydroxy-3-methylglutaryl-CoA <=> 3-Methylglutaconyl-CoA + H2O (R02085, EC 4.2.1.18). Catalysed by methylglutaconyl-CoA hydratase: 129322144, 129311857.
8. (S)-3-Hydroxy-3-methylglutaryl-CoA => Acetoacetate. (S)-3-Hydroxy-3-methylglutaryl-CoA <=> Acetyl-CoA + Acetoacetate (R01360, EC 4.1.3.4). Catalysed by hydroxymethylglutaryl-CoA lyase: 129318099, 129306720, 129297038.

[Further reactions]
- 3-Methyl-2-oxobutanoic acid + Thiamin diphosphate => 2-Methyl-1-hydroxypropyl-ThPP. 3-Methyl-2-oxobutanoic acid + Thiamin diphosphate <=> 2-Methyl-1-hydroxypropyl-ThPP + CO2 (R07599, EC 1.2.4.4). Catalysed by 2-oxoisovalerate dehydrogenase E1 component subunit alpha: 129319469, 129303442; 2-oxoisovalerate dehydrogenase E1 component subunit beta: 129308585.
- 2-Methyl-1-hydroxypropyl-ThPP + Enzyme N6-(lipoyl)lysine <=> [Dihydrolipoyllysine-residue (2-methylpropanoyl)transferase] S-(2-methylpropanoyl)dihydrolipoyllysine + Thiamin diphosphate (R07600, EC 1.2.4.4). Catalysed by 2-oxoisovalerate dehydrogenase E1 component subunit alpha: 129319469, 129303442; 2-oxoisovalerate dehydrogenase E1 component subunit beta: 129308585.
- (S)-3-Methyl-2-oxopentanoic acid + Thiamin diphosphate => 2-Methyl-1-hydroxybutyl-ThPP. (S)-3-Methyl-2-oxopentanoic acid + Thiamin diphosphate <=> 2-Methyl-1-hydroxybutyl-ThPP + CO2 (R07603, EC 1.2.4.4). Catalysed by 2-oxoisovalerate dehydrogenase E1 component subunit alpha: 129319469, 129303442; 2-oxoisovalerate dehydrogenase E1 component subunit beta: 129308585.
- Enzyme N6-(lipoyl)lysine + 2-Methyl-1-hydroxybutyl-ThPP => [Dihydrolipoyllysine-residue (2-methylpropanoyl)transferase] S-(2-methylbutanoyl)dihydrolipoyllysine + Thiamin diphosphate. 2-Methyl-1-hydroxybutyl-ThPP + Enzyme N6-(lipoyl)lysine <=> [Dihydrolipoyllysine-residue (2-methylpropanoyl)transferase] S-(2-methylbutanoyl)dihydrolipoyllysine + Thiamin diphosphate (R07604, EC 1.2.4.4). Catalysed by 2-oxoisovalerate dehydrogenase E1 component subunit alpha: 129319469, 129303442; 2-oxoisovalerate dehydrogenase E1 component subunit beta: 129308585.
- [Dihydrolipoyllysine-residue (2-methylpropanoyl)transferase] S-(2-methylbutanoyl)dihydrolipoyllysine => (S)-2-Methylbutanoyl-CoA + Enzyme N6-(dihydrolipoyl)lysine. (S)-2-Methylbutanoyl-CoA + Enzyme N6-(dihydrolipoyl)lysine <=> CoA + [Dihydrolipoyllysine-residue (2-methylpropanoyl)transferase] S-(2-methylbutanoyl)dihydrolipoyllysine (R03174, EC 2.3.1.168). Catalysed by 2-oxoisovalerate dehydrogenase E2 component (dihydrolipoyl transacylase): 129309823, 129296925.
- (S)-2-Methylbutanoyl-CoA => 2-Methylbut-2-enoyl-CoA. (S)-2-Methylbutanoyl-CoA + Acceptor <=> 2-Methylbut-2-enoyl-CoA + Reduced acceptor (R03172, EC 1.3.8.7). Catalysed by acyl-CoA dehydrogenase: 129320626.
- 2-Methylbut-2-enoyl-CoA => (2S,3S)-3-Hydroxy-2-methylbutanoyl-CoA. (2S,3S)-3-Hydroxy-2-methylbutanoyl-CoA <=> 2-Methylbut-2-enoyl-CoA + H2O (R04204, EC 4.2.1.17). Catalysed by enoyl-CoA hydratase: 129295189, 129307941.
- 2-Methylacetoacetyl-CoA => Propanoyl-CoA + Acetyl-CoA. Propanoyl-CoA + Acetyl-CoA <=> CoA + 2-Methylacetoacetyl-CoA (R00927, EC 2.3.1.16). Catalysed by acetyl-CoA acyltransferase 1: 129309056, 129322516, 129298753, 129288724.
- Acetyl-CoA <=> Acetoacetyl-CoA. 2 Acetyl-CoA <=> CoA + Acetoacetyl-CoA (R00238, EC 2.3.1.16, 2.3.1.9). Catalysed by acetyl-CoA C-acetyltransferase: 129307496, 129285345, 129303845; acetyl-CoA acyltransferase 1: 129309056, 129322516, 129298753, 129288724.
- Acetyl-CoA + Acetoacetyl-CoA => (S)-3-Hydroxy-3-methylglutaryl-CoA. (S)-3-Hydroxy-3-methylglutaryl-CoA + CoA <=> Acetyl-CoA + H2O + Acetoacetyl-CoA (R01978, EC 2.3.3.10). Catalysed by hydroxymethylglutaryl-CoA synthase: 129319624, 129322148.
- [Dihydrolipoyllysine-residue (2-methylpropanoyl)transferase] S-(2-methylpropanoyl)dihydrolipoyllysine => 2-Methylpropanoyl-CoA + Enzyme N6-(dihydrolipoyl)lysine. 2-Methylpropanoyl-CoA + Enzyme N6-(dihydrolipoyl)lysine <=> CoA + [Dihydrolipoyllysine-residue (2-methylpropanoyl)transferase] S-(2-methylpropanoyl)dihydrolipoyllysine (R02662, EC 2.3.1.168). Catalysed by 2-oxoisovalerate dehydrogenase E2 component (dihydrolipoyl transacylase): 129309823, 129296925.
- 2-Methylpropanoyl-CoA => 2-Methylprop-2-enoyl-CoA. 2-Methylpropanoyl-CoA + Acceptor <=> 2-Methylprop-2-enoyl-CoA + Reduced acceptor (R02661, EC 1.3.8.7). Catalysed by acyl-CoA dehydrogenase: 129320626.
- 2-Methylprop-2-enoyl-CoA => (S)-3-Hydroxyisobutyryl-CoA. 2-Methylprop-2-enoyl-CoA + H2O <=> (S)-3-Hydroxyisobutyryl-CoA (R04224, EC 4.2.1.17). Catalysed by enoyl-CoA hydratase: 129295189, 129307941.
- (S)-3-Hydroxyisobutyryl-CoA => (S)-3-Hydroxyisobutyrate. (S)-3-Hydroxyisobutyryl-CoA + H2O <=> CoA + (S)-3-Hydroxyisobutyrate (R05064, EC 3.1.2.4). Catalysed by 3-hydroxyisobutyryl-CoA hydrolase: 129291002, 129292276, 129292410, 129293797, 129293814, 129295465, 129302277, 129314110, 129288429, 129303145.
- (S)-3-Hydroxyisobutyrate <=> (S)-Methylmalonate semialdehyde. (S)-3-Hydroxyisobutyrate + NAD+ <=> (S)-Methylmalonate semialdehyde + NADH + H+ (R05066, EC 1.1.1.31). Catalysed by 3-hydroxyisobutyrate dehydrogenase: 129292255, 129286578; 3-hydroxyisobutyrate/3-hydroxypropionate dehydrogenase: 129285249.
- (S)-Methylmalonate semialdehyde => Methylmalonate. (S)-Methylmalonate semialdehyde + NAD+ + H2O <=> Methylmalonate + NADH + H+ (R03869, EC 1.2.1.3). Catalysed by aldehyde dehydrogenase (NAD+): 129294340, 129320753, 129309293, 129309318, 129322396, 129311591, 129314260, 129316108; aldehyde dehydrogenase family 7 member A1: 129309109.
- Methylmalonate => (R)-Methylmalonyl-CoA. Methylmalonate + CoA + ATP <=> (R)-Methylmalonyl-CoA + AMP + Diphosphate (R03383, EC 6.2.1.-). Catalysed by malonyl-CoA/methylmalonyl-CoA synthetase: 129288809.
- 3-Methylcrotonyl-CoA <=> 3-Hydroxyisovaleryl-CoA. 3-Hydroxyisovaleryl-CoA <=> 3-Methylcrotonyl-CoA + H2O (R04137, EC 4.2.1.17). Catalysed by enoyl-CoA hydratase: 129295189, 129307941.
- L-Valine <=> 3-Methyl-2-oxobutanoic acid. L-Valine + 2-Oxoglutarate <=> 3-Methyl-2-oxobutanoic acid + L-Glutamate (R01214, EC 2.6.1.42). Catalysed by branched-chain amino acid aminotransferase: 129318458, 129306670, 129323065, 129284959, 129311848.
- (R)-3-Amino-2-methylpropanoate <=> 2-Methyl-3-oxopropanoate. (R)-3-Amino-2-methylpropanoate + Pyruvate <=> 2-Methyl-3-oxopropanoate + L-Alanine (R02050, EC 2.6.1.40). Catalysed by alanine-glyoxylate transaminase / (R)-3-amino-2-methylpropionate-pyruvate transaminase: 129291487, 129319895, 129288478.
- 2-Methyl-3-oxopropanoate => Propanoyl-CoA. 2-Methyl-3-oxopropanoate + CoA + NAD+ <=> Propanoyl-CoA + CO2 + NADH + H+ (R00922, EC 1.2.1.27). Catalysed by malonate-semialdehyde dehydrogenase (acetylating) / methylmalonate-semialdehyde dehydrogenase: 129286717.
- L-Isoleucine <=> (S)-3-Methyl-2-oxopentanoic acid. L-Isoleucine + 2-Oxoglutarate <=> (S)-3-Methyl-2-oxopentanoic acid + L-Glutamate (R02199, EC 2.6.1.42). Catalysed by branched-chain amino acid aminotransferase: 129318458, 129306670, 129323065, 129284959, 129311848.

The pathway described above: Valine, leucine and isoleucine degradation - Prosopis cineraria
KEGG pathway pcin00280
Class: Metabolism > Amino acid metabolism

[Modules complete in this genome]
- Leucine degradation, leucine => acetoacetate + acetyl-CoA (M00036)
